L-tryptophan biosynthesis in Actinocrinis puniceicyclus

Class: Amino-acid biosynthesis. Proteins placed by automatic annotation (unreviewed entries).

Sub-pathway: L-tryptophan from chorismate
Step 1 of 5: anthranilate synthase (EC 4.1.3.27). Genes: trpE (KGA66_06605, A0A8J8BB37)
  chorismate + L-glutamine = anthranilate + pyruvate + L-glutamate + H(+) [RHEA:21732]
Step 2 of 5: anthranilate phosphoribosyltransferase (EC 2.4.2.18). Genes: trpD (KGA66_10365, A0A8J7WJI0)
  N-(5-phospho-beta-D-ribosyl)anthranilate + diphosphate = 5-phospho-alpha-D-ribose 1-diphosphate + anthranilate [RHEA:11768]
Step 4 of 5: indole-3-glycerol-phosphate synthase (EC 4.1.1.48). Genes: trpC (KGA66_06590, A0A8J7WKU2)
  1-(2-carboxyphenylamino)-1-deoxy-D-ribulose 5-phosphate + H(+) = (1S,2R)-1-C-(indol-3-yl)glycerol 3-phosphate + CO2 + H2O [RHEA:23476]
Step 5 of 5: tryptophan synthase (EC 4.2.1.20). Genes: trpA (KGA66_06580, A0A8J7WJX6), trpB (KGA66_06585, A0A8J7WNJ9)
  (1S,2R)-1-C-(indol-3-yl)glycerol 3-phosphate + L-serine = D-glyceraldehyde 3-phosphate + L-tryptophan + H2O [RHEA:10532]
